Organism: Avena sativa

Inferred computationally, by protein orthology, from the curated rice pathway; names of forms and residue numbers follow that pathway's proteins.

Steps, following the curated links (steps without a link are placed after those that make their inputs):

Reaction 1: Synthesis of 6-10 nucelotide RNA primer at origin
Inputs: DNA polymerase alpha:primase:POLE:origin complex + NTP
Outputs: POLE + RNA primer:origin duplex:DNA polymerase alpha:primase complex
Compartment: nucleoplasm
Catalysed by: DNA polymerase alpha:primase:POLE:origin complex, DNA-directed RNA polymerase activity (EC 2.7.7.6)
Where:
  DNA polymerase alpha:primase:POLE:origin complex = complex of Homologues of POLA1, Homologues of POLA2, Homologues of POLA3, Ghost homologue of POLA4, 2 Homologues of POLE1, Ghost homologue of POLE2, Homologues of POLE2, origin of replication
  Homologues of POLA1 = any of AVESA.00001b.r3.4Dg0002685, AVESA.00001b.r3.4Ag0003128, AVESA.00001b.r3.3Cg0002977
  Homologues of POLA2 = any of AVESA.00001b.r3.4Ag0002368, AVESA.00001b.r3.1Dg0003354, AVESA.00001b.r3.4Cg0001150
  Homologues of POLA3 = any of AVESA.00001b.r3.2Dg0003538, AVESA.00001b.r3.2Ag0000977, AVESA.00001b.r3.2Cg0001695
  Homologues of POLE1 = any of AVESA.00001b.r3.5Ag0002322, AVESA.00001b.r3.5Dg0001867, AVESA.00001b.r3.6Cg0002603, AVESA.00001b.r3.5Ag0002321
  Homologues of POLE2 = any of AVESA.00001b.r3.5Cg0000467, AVESA.00001b.r3.7Dg0000914, AVESA.00001b.r3.7Ag0001926
  NTP = any of ATP, CTP, GTP, UTP
  POLE = complex of Homologues of POLE1, Homologues of POLE2
  RNA primer:origin duplex:DNA polymerase alpha:primase complex = complex of RNA primer, origin of replication, DNA polymerase alpha:primase
  DNA polymerase alpha:primase = complex of Homologues of POLA1, Homologues of POLA2, Homologues of POLA3, Ghost homologue of POLA4
Follows, from another pathway: Binding of DNA polymerase alpha:primase at origin
Leads to: step 2

Reaction 2: Synthesis of 20 nucelotide primer at origin
Inputs: RNA primer:origin duplex:DNA polymerase alpha:primase complex + dATP + dCTP + dGTP + dTTP
Outputs: RNA primer:origin duplex:DNA primer
Compartment: nucleoplasm
Catalysed by: DNA polymerase alpha:primase, DNA-directed DNA polymerase activity (EC 2.7.7.7)
Where:
  RNA primer:origin duplex:DNA primer = complex of DNA primer, RNA primer:origin duplex:DNA polymerase alpha:primase complex
Leads on, in another pathway, to: Binding of RFC

Reaction 3: MCM2-7 mediated fork unwinding
Inputs: Replication Fork
Outputs: Unwound Replication Fork
Compartment: nucleoplasm
Catalysed by: MCM2-7, helicase activity
Where:
  MCM2-7 = complex of Homologues of MCM2, Homologues of MCM3, Homologues of MCM4, Homologues of MCM5, Homologues of MCM6, Homologues of MCM7
  Homologues of MCM2 = any of AVESA.00001b.r3.4Ag0000090, AVESA.00001b.r3.4Dg0000447, AVESA.00001b.r3.4Cg0002472
  Homologues of MCM3 = any of AVESA.00001b.r3.1Dg0001425, AVESA.00001b.r3.1Ag0002934, AVESA.00001b.r3.1Ag0001413
  Homologues of MCM4 = any of AVESA.00001b.r3.3Cg0001182, AVESA.00001b.r3.3Dg0000926, AVESA.00001b.r3.3Ag0001349
  Homologues of MCM5 = any of AVESA.00001b.r3.6Ag0001929, AVESA.00001b.r3.6Dg0001605, AVESA.00001b.r3.6Cg0000929
  Homologues of MCM6 = any of AVESA.00001b.r3.1Dg0000184, AVESA.00001b.r3.1Ag0000214
  Homologues of MCM7 = any of AVESA.00001b.r3.5Cg0000723, AVESA.00001b.r3.5Ag0001312, AVESA.00001b.r3.5Dg0000888
Follows, from another pathway: Loading of MCM2-7
Leads on, in another pathway, to: Leading strand synthesis; Lagging strand synthesis

Reaction 4: Recruitment of multiple proteins at replication fork
Inputs: Homologues of CDC45 + GINS complex + MCM2-7 + Replication Fork
Outputs: Unwinding complex at replication fork
Compartment: nucleoplasm
Where:
  Homologues of CDC45 = any of AVESA.00001b.r3.7Cg0001806, AVESA.00001b.r3.4Dg0000918, AVESA.00001b.r3.5Cg0001414, AVESA.00001b.r3.4Ag0000560, AVESA.00001b.r3.5Dg0001464, AVESA.00001b.r3.5Ag0001882
  GINS complex = complex of AVESA.00001b.r3.1Ag0003036, Homologues of PSF2, Ghost homologue of PSF3, Homologues of SLD5
  Homologues of PSF2 = any of AVESA.00001b.r3.1Ag0001967, AVESA.00001b.r3.1Ag0003480
  Homologues of SLD5 = any of AVESA.00001b.r3.3Cg0003070, AVESA.00001b.r3.4Dg0002771, AVESA.00001b.r3.4Ag0003219
  Unwinding complex at replication fork = complex of Replication Fork, Homologues of CDC45, GINS complex, MCM2-7

Members (45): AVESA.00001b.r3.1Ag0000214, AVESA.00001b.r3.1Ag0001413, AVESA.00001b.r3.1Ag0001967, AVESA.00001b.r3.1Ag0002934, AVESA.00001b.r3.1Ag0003036, AVESA.00001b.r3.1Ag0003480, AVESA.00001b.r3.1Dg0000184, AVESA.00001b.r3.1Dg0001425, AVESA.00001b.r3.1Dg0003354, AVESA.00001b.r3.2Ag0000977, AVESA.00001b.r3.2Cg0001695, AVESA.00001b.r3.2Dg0003538, AVESA.00001b.r3.3Ag0001349, AVESA.00001b.r3.3Cg0001182, AVESA.00001b.r3.3Cg0002977, AVESA.00001b.r3.3Cg0003070, AVESA.00001b.r3.3Dg0000926, AVESA.00001b.r3.4Ag0000090, AVESA.00001b.r3.4Ag0000560, AVESA.00001b.r3.4Ag0002368, AVESA.00001b.r3.4Ag0003128, AVESA.00001b.r3.4Ag0003219, AVESA.00001b.r3.4Cg0001150, AVESA.00001b.r3.4Cg0002472, AVESA.00001b.r3.4Dg0000447, AVESA.00001b.r3.4Dg0000918, AVESA.00001b.r3.4Dg0002685, AVESA.00001b.r3.4Dg0002771, AVESA.00001b.r3.5Ag0001312, AVESA.00001b.r3.5Ag0001882, AVESA.00001b.r3.5Ag0002321, AVESA.00001b.r3.5Ag0002322, AVESA.00001b.r3.5Cg0000467, AVESA.00001b.r3.5Cg0000723, AVESA.00001b.r3.5Cg0001414, AVESA.00001b.r3.5Dg0000888, AVESA.00001b.r3.5Dg0001464, AVESA.00001b.r3.5Dg0001867, AVESA.00001b.r3.6Ag0001929, AVESA.00001b.r3.6Cg0000929, AVESA.00001b.r3.6Cg0002603, AVESA.00001b.r3.6Dg0001605, AVESA.00001b.r3.7Ag0001926, AVESA.00001b.r3.7Cg0001806, AVESA.00001b.r3.7Dg0000914

Name of the pathway: DNA replication Initiation
Plant Reactome R-ASA-9675824; GO: DNA replication initiation (GO:0006270)

Parent pathway: Synthesis of DNA